Organism: Cucumis sativus
Source: MapMan bin assignment (MapMan store resource 536)

Genes assigned to this bin (1):
- csav3_6g014020

MapMan bin: Protein modification > phosphorylation > TKL protein kinase superfamily > RLCK-VIII receptor-like protein kinase families > receptor-like protein kinase (RLCK-VIII-sis)
Identifier: 18.4.1.38.2
Parent bin: Protein modification > phosphorylation > TKL protein kinase superfamily > RLCK-VIII receptor-like protein kinase families
